Pathway: Riboflavin metabolism - Wolffia australiana
KEGG pathway wau00740
Organism: Wolffia australiana (Eukaryotes > Plants > Monocots > Alismatales)
Genes are placed on KEGG's reference pathway by orthology. The organism may not use every step.
Only part of this genome's gene assignments is listed here.
Class: Metabolism > Metabolism of cofactors and vitamins

Reactions:
- GTP => 2,5-Diamino-6-(5-phospho-D-ribosylamino)pyrimidin-4(3H)-one. GTP + 4 H2O <=> Formate + 2,5-Diamino-6-(5-phospho-D-ribosylamino)pyrimidin-4(3H)-one + 2 Orthophosphate (R00425, EC 3.5.4.25). Catalysed by 3,4-dihydroxy 2-butanone 4-phosphate synthase / GTP cyclohydrolase II: LOC144708929 (144708929), LOC144712712 (144712712).
- D-Ribulose 5-phosphate => L-3,4-Dihydroxybutan-2-one 4-phosphate. D-Ribulose 5-phosphate <=> L-3,4-Dihydroxybutan-2-one 4-phosphate + Formate (R07281, EC 4.1.99.12). Catalysed by 3,4-dihydroxy 2-butanone 4-phosphate synthase / GTP cyclohydrolase II: LOC144708929, LOC144712712.
- 6,7-Dimethyl-8-(D-ribityl)lumazine => Riboflavin. 2 6,7-Dimethyl-8-(D-ribityl)lumazine <=> Riboflavin + 5-Amino-6-(1-D-ribitylamino)uracil (R00066, EC 2.5.1.9). Catalysed by riboflavin synthase: LOC144709923 (144709923).
